One subsystem of Hypericibacter-adhaerens (paromita98/RECONSTRUCTION-OF-GENOME-SCALE-METABOLIC-MODEL), a genome-scale metabolic model of Hypericibacter adhaerens: 9 reactions.

1. S-Adenosyl-L-methionine:catechol O-methyltransferase, EC 2.1.1.6
   S-Adenosyl-L-methionine + Catechol <=> H+ + S-Adenosyl-homocysteine + Guaiacol  (cytosol)
   KEGG R00827, R07330; MetaNetX MNXR106709

2. S-Adenosyl-L-methionine:catechol O-methyltransferase, EC 2.1.1.6
   S-Adenosyl-L-methionine + Arterenol <=> H+ + S-Adenosyl-homocysteine + L-Normetanephrine  (cytosol)
   KEGG R02534; MetaNetX MNXR104267

3. S-Adenosyl-L-methionine:catechol O-methyltransferase, EC 2.1.1.6
   S-Adenosyl-L-methionine + L-Adrenaline <=> H+ + S-Adenosyl-homocysteine + L-Metanephrine  (cytosol)
   KEGG R02920; MetaNetX MNXR107826

4. S-Adenosyl-L-methionine:catechol O-methyltransferase, EC 2.1.1.6
   S-Adenosyl-L-methionine + Homoprotocatechuate <=> H+ + S-Adenosyl-homocysteine + Homovanillate  (cytosol)
   KEGG R03304; MetaNetX MNXR108084

5. S-Adenosyl-L-methionine:catechol O-methyltransferase, EC 2.1.1.6
   S-Adenosyl-L-methionine + Dopamine <=> H+ + S-Adenosyl-homocysteine + 3-Methoxytyramine  (cytosol)
   KEGG R04301; MetaNetX MNXR97752

6. S-adenosyl-L-methionine:2-Hydroxyestrone O-methyltransferase, EC 2.1.1.6
   S-Adenosyl-L-methionine + 2-Hydroxyestrone <=> H+ + S-Adenosyl-homocysteine + 2-Methoxyestrone  (cytosol)
   KEGG R04762; MetaNetX MNXR103527

7. rxn03260, EC 2.1.1.6
   S-Adenosyl-L-methionine + 2-OH-Estradiol <=> H+ + S-Adenosyl-homocysteine + 2-Methoxyestradiol-17beta  (cytosol)
   KEGG R04764; MetaNetX MNXR103664

8. S-Adenosyl-L-methionine:catechol O-methyltransferase, EC 2.1.1.6
   S-Adenosyl-L-methionine + 3,4-Dihydroxyphenylethyleneglycol <=> H+ + S-Adenosyl-homocysteine + 3-Methoxy-4-hydroxyphenylethyleneglycol  (cytosol)
   KEGG R04881; MetaNetX MNXR109187

9. S-Adenosyl-L-methionine:catechol O-methyltransferase, EC 2.1.1.6
   S-Adenosyl-L-methionine + Dihydroxymandelic acid <=> H+ + S-Adenosyl-homocysteine + Vanillylmandelic acid  (cytosol)
   KEGG R04887; MetaNetX MNXR109193

Subsystem: L-dopa degradation